Target: Sned1
Organism: Mus musculus (translated from human by orthology)
Identifier: A0A0R4J0N0

Regulation collected from pathway and interaction resources:
1. Signalling regulators without a cited paper, each acts on Sned1: Mapk1 [iPTMnet]
2. Foxp3 (Forkhead box protein P3) regulates transcription of Sned1 [HTRIdb; PMID 20554955]